Pathway: Nicotinate and nicotinamide metabolism - Marinobacterium sp. LSUCC0821
KEGG pathway marl00760
Organism: Marinobacterium sp. LSUCC0821 (Prokaryotes > Bacteria > other Gammaproteobacteria > Marinobacterium)
Projected from a reference pathway through KEGG orthologs, so not all of it need apply to this organism.
Only part of this genome's gene assignments is listed here.
Class: Metabolism > Metabolism of cofactors and vitamins

[NAD biosynthesis, aspartate => quinolinate => NAD (module M00115, complete in this genome)]
1) L-Aspartate => Iminoaspartate. L-Aspartate + Oxygen <=> Iminoaspartate + Hydrogen peroxide (R00481, EC 1.4.3.16). Catalysed by L-aspartate oxidase: nadB (HH196_00790).
2) Iminoaspartate => Quinolinate. Quinolinate + 2 H2O + Orthophosphate <=> Iminoaspartate + Glycerone phosphate (R04292, EC 2.5.1.72). Catalysed by quinolinate synthase: nadA (HH196_05655).
3) Quinolinate => Nicotinate D-ribonucleotide. Nicotinate D-ribonucleotide + Diphosphate + CO2 <=> Quinolinate + 5-Phospho-alpha-D-ribose 1-diphosphate (R03348, EC 2.4.2.19). Catalysed by nicotinate-nucleotide pyrophosphorylase (carboxylating): HH196_05730.
4) Nicotinate D-ribonucleotide <=> Deamino-NAD+. ATP + Nicotinate D-ribonucleotide <=> Diphosphate + Deamino-NAD+ (R03005, EC 2.7.7.18). Catalysed by nicotinate-nucleotide adenylyltransferase: nadD (HH196_00060).
5) Deamino-NAD+ => NAD+. ATP + Deamino-NAD+ + L-Glutamine + H2O <=> AMP + Diphosphate + NAD+ + L-Glutamate (R00257, EC 6.3.5.1). Catalysed by NAD+ synthase (glutamine-hydrolysing): HH196_07085.

[Further reactions]
  Succinate semialdehyde => Succinate. Succinate semialdehyde + NAD+ + H2O <=> Succinate + NADH + H+ (R00713, EC 1.2.1.16). Catalysed by succinate-semialdehyde dehydrogenase / glutarate-semialdehyde dehydrogenase: HH196_02960.
  Succinate semialdehyde => Succinate. Succinate semialdehyde + NADP+ + H2O <=> Succinate + NADPH + H+ (R00714, EC 1.2.1.16, 1.2.1.79). Catalysed by succinate-semialdehyde dehydrogenase / glutarate-semialdehyde dehydrogenase: HH196_02960.
  Nicotinate D-ribonucleotide => Nicotinate D-ribonucleoside. Nicotinate D-ribonucleotide + H2O <=> Nicotinate D-ribonucleoside + Orthophosphate (R03346, EC 3.1.3.5). Catalysed by 5'/3'-nucleotidase: surE (HH196_11270).
  Deamino-NAD+ => Nicotinate D-ribonucleotide. Deamino-NAD+ + H2O <=> AMP + Nicotinate D-ribonucleotide (R03004, EC 3.6.1.22, 3.6.1.9). Catalysed by NAD+ diphosphatase: nudC (HH196_04155); nucleoside triphosphate diphosphatase: mazG (HH196_00865).
  NAD+ => Nicotinamide D-ribonucleotide. NAD+ + H2O <=> AMP + Nicotinamide D-ribonucleotide (R00103, EC 3.6.1.22, 3.6.1.9). Catalysed by NAD+ diphosphatase: nudC; nucleoside triphosphate diphosphatase: mazG.
  Nicotinamide D-ribonucleotide <=> NAD+. ATP + Nicotinamide D-ribonucleotide <=> Diphosphate + NAD+ (R00137, EC 2.7.7.18). Catalysed by nicotinate-nucleotide adenylyltransferase: nadD.
  NAD+ => NADP+. ATP + NAD+ <=> ADP + NADP+ (R00104, EC 2.7.1.23). Catalysed by NAD+ kinase: HH196_02430.
  NAD+ <=> NADP+. NADPH + NAD+ <=> NADP+ + NADH (R00112, EC 1.6.1.1). Catalysed by NAD(P) transhydrogenase: sthA (HH196_01795).
  NAD+ <=> NADP+. NADPH + NAD+ + H+ <=> NADP+ + NADH + H+ (R13176, EC 7.1.1.1). Catalysed by proton-translocating NAD(P)+ transhydrogenase subunit alpha: HH196_02700; proton-translocating NAD(P)+ transhydrogenase subunit beta: HH196_02695.
  Nicotinamide D-ribonucleotide => Nicotinate D-ribonucleotide. Nicotinamide D-ribonucleotide + H2O <=> Nicotinate D-ribonucleotide + Ammonia (R02322, EC 3.5.1.42). Catalysed by nicotinamide-nucleotide amidase: HH196_11305.
  Nicotinamide D-ribonucleotide => Nicotinamide-beta-riboside. Nicotinamide D-ribonucleotide + H2O <=> Nicotinamide-beta-riboside + Orthophosphate (R02323, EC 3.1.3.5). Catalysed by 5'/3'-nucleotidase: surE.

[Modules complete in this genome]
  NAD biosynthesis, aspartate => quinolinate => NAD (M00115)
